Glyoxylate cycle in Pontixanthobacter aquaemixtae

Class: Carbohydrate metabolism. Proteins placed by automatic annotation (unreviewed entries).

Sub-pathway: (S)-malate from isocitrate
Step 2 of 2: malate synthase (EC 2.3.3.9). Genes: glcB (GRI41_08090, A0A844ZSS7)
  glyoxylate + acetyl-CoA + H2O = (S)-malate + CoA + H(+) [RHEA:18181]
